MapMan bin: Protein modification > glycosylation > C-linked glycosylation > C-glucosyltransferase (CGT)
Species: Beta vulgaris subsp. vulgaris
Database: MapMan bin assignment (MapMan store resource 534)
Identifier: 18.1.3.1
Parent bin: Protein modification > glycosylation > C-linked glycosylation

Genes assigned to this bin (2):
- bv2_036820_jhha
- bv2_040010_irei
